A KEGG organism pathway
Organism: Brucepastera parasyntrophica (Prokaryotes > Bacteria > Spirochaetota > Brucepastera)
Projected from a reference pathway through KEGG orthologs, so not all of it need apply to this organism.

[Reaction sequence 1 (genes listed for only part of it)]
Step 1: L-Glutamine => Carbamoyl phosphate. 2 ATP + L-Glutamine + HCO3- + H2O <=> 2 ADP + Orthophosphate + L-Glutamate + Carbamoyl phosphate (R00575, EC 6.3.5.5). Catalysed by carbamoyl-phosphate synthase large subunit: carB (K7I13_09475).
Step 2: Carbamoyl phosphate => N-Carbamoyl-L-aspartate. Carbamoyl phosphate + L-Aspartate <=> Orthophosphate + N-Carbamoyl-L-aspartate (R01397, EC 2.1.3.2). Catalysed by aspartate carbamoyltransferase catalytic subunit: pyrB (K7I13_06630); aspartate carbamoyltransferase regulatory subunit: K7I13_06625.
Step 3: N-Carbamoyl-L-aspartate <=> (S)-Dihydroorotate. Reaction R01993. No gene is listed for this step.
Step 4: (S)-Dihydroorotate <=> Orotate. (S)-Dihydroorotate + NAD+ <=> Orotate + H+ + NADH (R01869, EC 1.3.1.14). Catalysed by dihydroorotate dehydrogenase (NAD+) catalytic subunit: K7I13_05965.
Step 5: Orotate + 5-Phospho-alpha-D-ribose 1-diphosphate <=> Orotidine 5'-phosphate. Orotidine 5'-phosphate + Diphosphate <=> Orotate + 5-Phospho-alpha-D-ribose 1-diphosphate (R01870, EC 2.4.2.10). Catalysed by orotate phosphoribosyltransferase: pyrE (K7I13_12430).
Step 6: Orotidine 5'-phosphate => UMP. Orotidine 5'-phosphate <=> UMP + CO2 (R00965, EC 4.1.1.23). Catalysed by orotidine-5'-phosphate decarboxylase: pyrF (K7I13_05955).

[Reaction sequence 2 (genes listed for only part of it)]
Step 1: UMP <=> UDP. Reaction R00158. No gene is listed for this step.
Step 2: UDP <=> UTP. ATP + UDP <=> ADP + UTP (R00156, EC 2.7.4.6). Catalysed by nucleoside-diphosphate kinase: ndk (K7I13_14285).
Step 3: UTP => CTP. ATP + UTP + Ammonia <=> ADP + Orthophosphate + CTP (R00571, EC 6.3.4.2). Catalysed by CTP synthase: K7I13_04680. Alternatively: ATP + UTP + L-Glutamine + H2O <=> ADP + Orthophosphate + CTP + L-Glutamate (R00573, EC 6.3.4.2). Catalysed by CTP synthase: K7I13_04680.
Step 4: CTP <=> CDP. ATP + CDP <=> ADP + CTP (R00570, EC 2.7.4.6). Catalysed by nucleoside-diphosphate kinase: ndk.

[Reaction sequence 3 (genes listed for only part of it)]
Step 1: UDP => dUDP. Reaction R02018. No gene is listed for this step.
Step 2: dUDP <=> dUTP. ATP + dUDP <=> ADP + dUTP (R02331, EC 2.7.4.6). Catalysed by nucleoside-diphosphate kinase: ndk.
Step 3: dUTP => dUMP. Reaction R02100. No gene is listed for this step.
Step 4: dUMP => dTMP. dUMP + 5,10-Methylenetetrahydrofolate <=> Dihydrofolate + dTMP (R02101, EC 2.1.1.45). Catalysed by thymidylate synthase: thyA (K7I13_09650).
Step 5: dTMP => dTDP. ATP + dTMP <=> ADP + dTDP (R02094, EC 2.7.4.9). Catalysed by dTMP kinase: tmk (K7I13_00325).
Step 6: dTDP <=> dTTP. ATP + dTDP <=> ADP + dTTP (R02093, EC 2.7.4.6). Catalysed by nucleoside-diphosphate kinase: ndk.

[Further reactions]
  Uridine => UMP. ATP + Uridine <=> ADP + UMP (R00964, EC 2.7.1.48). Catalysed by uridine kinase: K7I13_02195.
  Uridine => UMP. UTP + Uridine <=> UDP + UMP (R00967). Catalysed by uridine kinase: K7I13_02195.
  Uridine => UMP. GTP + Uridine <=> GDP + UMP (R00968, EC 2.7.1.48). Catalysed by uridine kinase: K7I13_02195.
  Uridine => UMP. ITP + Uridine <=> IDP + UMP (R00970). Catalysed by uridine kinase: K7I13_02195.
  Uridine <=> Uracil. Uridine + Orthophosphate <=> Uracil + alpha-D-Ribose 1-phosphate (R01876, EC 2.4.2.2). Catalysed by pyrimidine-nucleoside phosphorylase: K7I13_05030.
  Uridine => UMP. dGTP + Uridine <=> dGDP + UMP (R01880). Catalysed by uridine kinase: K7I13_02195.
  Uridine => UMP. dTTP + Uridine <=> dTDP + UMP (R02097). Catalysed by uridine kinase: K7I13_02195.
  Uridine => UMP. dCTP + Uridine <=> dCDP + UMP (R02327). Catalysed by uridine kinase: K7I13_02195.
  Uridine => UMP. dUTP + Uridine <=> dUDP + UMP (R02332). Catalysed by uridine kinase: K7I13_02195.
  dUMP => dUDP. ATP + dUMP <=> ADP + dUDP (R02098, EC 2.7.4.9). Catalysed by dTMP kinase: tmk.
  Deoxyuridine <=> Uracil. Deoxyuridine + Orthophosphate <=> Uracil + 2-Deoxy-D-ribose 1-phosphate (R02484, EC 2.4.2.2). Catalysed by pyrimidine-nucleoside phosphorylase: K7I13_05030.
  Thymidine <=> Thymine + 2-Deoxy-D-ribose 1-phosphate. Thymidine + Orthophosphate <=> Thymine + 2-Deoxy-D-ribose 1-phosphate (R01570, EC 2.4.2.2). Catalysed by pyrimidine-nucleoside phosphorylase: K7I13_05030.
  dTTP => dTMP. dTTP + H2O <=> dTMP + Diphosphate (R11323, EC 3.6.1.-). Catalysed by nucleoside triphosphate pyrophosphatase: K7I13_01075.
  UTP => UMP. UTP + H2O <=> UMP + Diphosphate (R00662, EC 3.6.1.-). Catalysed by nucleoside triphosphate pyrophosphatase: K7I13_01075.
  UTP => dUTP. UTP + Formate <=> dUTP + CO2 + H2O (R11635, EC 1.1.98.6). Catalysed by ribonucleoside-triphosphate reductase (formate): K7I13_15235, K7I13_03925.
  CTP => CMP. CTP + H2O <=> CMP + Diphosphate (R00515, EC 3.6.1.-). Catalysed by nucleoside triphosphate pyrophosphatase: K7I13_01075.
  Cytosine <=> Cytidine. Cytidine + Orthophosphate <=> Cytosine + alpha-D-Ribose 1-phosphate (R02296, EC 2.4.2.2). Catalysed by pyrimidine-nucleoside phosphorylase: K7I13_05030.
  Cytidine => CMP. ATP + Cytidine <=> ADP + CMP (R00513, EC 2.7.1.48). Catalysed by uridine kinase: K7I13_02195.
  Cytidine => CMP. UTP + Cytidine <=> UDP + CMP (R00516). Catalysed by uridine kinase: K7I13_02195.
  CMP <=> CDP. ATP + CMP <=> ADP + CDP (R00512, EC 2.7.4.25). Catalysed by CMP/dCMP kinase: K7I13_01640.
  dCDP <=> dCTP. ATP + dCDP <=> ADP + dCTP (R02326, EC 2.7.4.6). Catalysed by nucleoside-diphosphate kinase: ndk.
  dCMP => dUMP. dCMP + H2O <=> dUMP + Ammonia (R01663, EC 3.5.4.12). Catalysed by dCMP deaminase: K7I13_13080.
  dCMP <=> dCDP. ATP + dCMP <=> ADP + dCDP (R01665, EC 2.7.4.25). Catalysed by CMP/dCMP kinase: K7I13_01640.
  2'-Deoxy-5-hydroxymethylcytidine-5'-diphosphate => 2'-Deoxy-5-hydroxymethylcytidine-5'-triphosphate. 2'-Deoxy-5-hydroxymethylcytidine-5'-diphosphate + ATP <=> 2'-Deoxy-5-hydroxymethylcytidine-5'-triphosphate + ADP (R00139, EC 2.7.4.6). Catalysed by nucleoside-diphosphate kinase: ndk.
  Deoxycytidine => Deoxyuridine. Deoxycytidine + H2O <=> Deoxyuridine + Ammonia (R02485, EC 3.5.4.5). Catalysed by cytidine deaminase: K7I13_14640.
  Cytidine => CMP. GTP + Cytidine <=> GDP + CMP (R00517, EC 2.7.1.48). Catalysed by uridine kinase: K7I13_02195.
  Cytidine => CMP. dATP + Cytidine <=> dADP + CMP (R01548). Catalysed by uridine kinase: K7I13_02195.
  Cytidine => Uridine. Cytidine + H2O <=> Uridine + Ammonia (R01878, EC 3.5.4.5). Catalysed by cytidine deaminase: K7I13_14640.
  Cytidine => CMP. dGTP + Cytidine <=> dGDP + CMP (R02091). Catalysed by uridine kinase: K7I13_02195.
  Cytidine => CMP. dCTP + Cytidine <=> dCDP + CMP (R02371). Catalysed by uridine kinase: K7I13_02195.
  Cytidine => CMP. dUTP + Cytidine <=> dUDP + CMP (R02372). Catalysed by uridine kinase: K7I13_02195.
  CTP => dCTP. CTP + Formate <=> dCTP + CO2 + H2O (R11636, EC 1.1.98.6). Catalysed by ribonucleoside-triphosphate reductase (formate): K7I13_15235, K7I13_03925.

Name of this pathway: Pyrimidine metabolism - Brucepastera parasyntrophica
KEGG pathway bpaa00240
Class: Metabolism > Nucleotide metabolism
